Ribosome 30S subunit in Acidothermaceae bacterium B102

Genome GCA_033097465.1 (Actinomycetota); 20 of 21 orthologous groups present.

- RpsA, Ribosomal protein S1 (COG0539): acdb102_38960 (BEP15585.1, 508 aa)
- RpsB, Ribosomal protein S2 (COG0052): acdb102_48450 (BEP16534.1, 339 aa)
- RpsC, Ribosomal protein S3 (COG0092): acdb102_07950 (BEP12484.1, 285 aa)
- RpsD, Ribosomal protein S4 or related protein (COG0522): acdb102_07740 (BEP12463.1, 208 aa)
- RpsE, Ribosomal protein S5 (COG0098): acdb102_07840 (BEP12473.1, 209 aa)
- RpsF, Ribosomal protein S6 (COG0360): acdb102_14430 (BEP13132.1, 96 aa)
- RpsG, Ribosomal protein S7 (COG0049): acdb102_08050 (BEP12494.1, 156 aa)
- RpsH, Ribosomal protein S8 (COG0096): acdb102_07870 (BEP12476.1, 132 aa)
- RpsI, Ribosomal protein S9 (COG0103): acdb102_07610 (BEP12450.1, 186 aa)
- RpsJ, Ribosomal protein S10 (COG0051): acdb102_08020 (BEP12491.1, 101 aa)
- RpsK, Ribosomal protein S11 (COG0100): acdb102_07750 (BEP12464.1, 134 aa)
- RpsL, Ribosomal protein S12 (COG0048): acdb102_08060 (BEP12495.1, 124 aa)
- RpsM, Ribosomal protein S13 (COG0099): acdb102_07760 (BEP12465.1, 126 aa)
- RpsN, Ribosomal protein S14 (COG0199): acdb102_07880 (BEP12477.1, 61 aa)
- RpsO, Ribosomal protein S15P/S13E (COG0184): acdb102_47790 (BEP16468.1, 89 aa)
- RpsP, Ribosomal protein S16 (COG0228): acdb102_48610 (BEP16550.1, 197 aa)
- RpsQ, Ribosomal protein S17 (COG0186): acdb102_07920 (BEP12481.1, 112 aa)
- RpsR, Ribosomal protein S18 (COG0238): acdb102_14410 (BEP13130.1, 79 aa)
- RpsS, Ribosomal protein S19 (COG0185): acdb102_07970 (BEP12486.1, 93 aa)
- RpsT, Ribosomal protein S20 (COG0268): acdb102_34760 (BEP15165.1, 87 aa)
Not found in this genome: RpsU (COG0828)
